Starch and sucrose metabolism - Chelativorans sp. AA-79
KEGG pathway chea00500
Organism: Chelativorans sp. AA-79 (Prokaryotes > Bacteria > Alphaproteobacteria > Chelativorans)
The steps and any description are KEGG's general ones. This genome's genes are matched to them by orthology.
Class: Metabolism > Carbohydrate metabolism

[Trehalose biosynthesis, D-glucose-1P => trehalose (module M00565, partly present)]
(1) D-Glucose 1-phosphate => ADP-glucose. Reaction R00948. No gene is listed for this step.
(2) ADP-glucose => Amylose. Reaction R02421. No gene is listed for this step.
(3) Amylose <=> Starch (R02110, EC 2.4.1.18). Catalysed by 1,4-alpha-glucan branching enzyme: glgB (PVE73_05590), PVE73_23425.
(4) Starch => Maltodextrin. Starch + n H2O <=> (n+1) Maltodextrin (R11261, EC 3.2.1.68). Catalysed by isoamylase: glgX (PVE73_05595).
(5) Maltodextrin <=> 1-alpha-D-[(1->4)-alpha-D-Glucosyl](n-1)-alpha-D-glucopyranoside (R01824, EC 5.4.99.15). Catalysed by (1->4)-alpha-D-glucan 1-alpha-D-glucosylmutase: treY (PVE73_05610).
(6) 1-alpha-D-[(1->4)-alpha-D-Glucosyl](n-1)-alpha-D-glucopyranoside => alpha,alpha-Trehalose. 1-alpha-D-[(1->4)-alpha-D-Glucosyl](n-1)-alpha-D-glucopyranoside + H2O <=> alpha,alpha-Trehalose + Maltodextrin (R11256, EC 3.2.1.141). Catalysed by maltooligosyltrehalose trehalohydrolase: treZ (PVE73_05600).

[Glycogen degradation, glycogen => glucose-6P (module M00855, partly present)]
(1) Starch => D-Glucose 1-phosphate. Starch + Orthophosphate <=> Amylose + D-Glucose 1-phosphate (R02111, EC 2.4.1.1). Catalysed by glycogen phosphorylase: glgP (PVE73_07835); 4-alpha-glucanotransferase: malQ (PVE73_05605).
(2) D-Glucose 1-phosphate <=> D-Glucose 6-phosphate (R08639, EC 5.4.2.2). Catalysed by phosphomannomutase / phosphoglucomutase: PVE73_17040.

[Further reactions]
* D-Glucose 1-phosphate => UDP-glucose. UTP + D-Glucose 1-phosphate <=> Diphosphate + UDP-glucose (R00289, EC 2.7.7.9). Catalysed by UTP--glucose-1-phosphate uridylyltransferase: galU (PVE73_05210), PVE73_19045.
* D-Glucose => D-Glucose 6-phosphate. ATP + D-Glucose <=> ADP + D-Glucose 6-phosphate (R00299, EC 2.7.1.2). Catalysed by glucokinase: glk (PVE73_07270), PVE73_00550.
* D-Glucose 6-phosphate <=> D-Fructose 6-phosphate (R00771, EC 5.3.1.9). Catalysed by glucose-6-phosphate isomerase: pgi (PVE73_00050).
* UDP-glucose + D-Glucose 6-phosphate => alpha,alpha'-Trehalose 6-phosphate. UDP-glucose + alpha-D-Glucose 6-phosphate <=> UDP + alpha,alpha'-Trehalose 6-phosphate (R02737, EC 2.4.1.15). Catalysed by trehalose 6-phosphate synthase: otsA (PVE73_11015).
* alpha,alpha'-Trehalose 6-phosphate => alpha,alpha-Trehalose. alpha,alpha'-Trehalose 6-phosphate + H2O <=> alpha,alpha-Trehalose + Orthophosphate (R02778, EC 3.1.3.12). Catalysed by trehalose 6-phosphate phosphatase: otsB (PVE73_11025).
* alpha-Maltose 1-phosphate => Amylose. alpha-Maltose 1-phosphate + Amylose(n) <=> Orthophosphate + Amylose(n+2) (R09994, EC 2.4.99.16). Catalysed by starch synthase (maltosyl-transferring): PVE73_05580.
* Starch <=> Dextrin + Maltose (R02112, EC 3.2.1.1). Catalysed by maltose alpha-D-glucosyltransferase / alpha-amylase: treS (PVE73_05585), PVE73_00760.
* Maltose => D-Glucose. Maltose + H2O <=> 2 D-Glucose (R00028, EC 3.2.1.20). Catalysed by alpha-glucosidase: PVE73_00755.
* Maltose <=> alpha,alpha-Trehalose (R01557, EC 5.4.99.16). Catalysed by maltose alpha-D-glucosyltransferase / alpha-amylase: treS, PVE73_00760.
* Maltose => D-Glucose + Amylose. Amylose + n D-Glucose <=> n Maltose (R05196, EC 2.4.1.25). Catalysed by 4-alpha-glucanotransferase: malQ.
* Maltodextrin => Maltose. Maltodextrin + H2O <=> Maltose (R11262, EC 3.2.1.1). Catalysed by maltose alpha-D-glucosyltransferase / alpha-amylase: treS, PVE73_00760.
* Sucrose => D-Glucose + D-Fructose. Sucrose + H2O <=> D-Fructose + D-Glucose (R00801, EC 3.2.1.20). Catalysed by alpha-glucosidase: PVE73_00755.
* D-Fructose => D-Fructose 6-phosphate. ATP + D-Fructose <=> ADP + D-Fructose 6-phosphate (R00760, EC 2.7.1.4). Catalysed by fructokinase: PVE73_17015.
